# Pyrimidine metabolism - Chrysoperla carnea
KEGG pathway ccrn00240
Organism: Chrysoperla carnea (Eukaryotes > Animals > Insects > other Insecta)
Genes are placed on KEGG's reference pathway by orthology. The organism may not use every step.
Class: Metabolism > Nucleotide metabolism

Pyrimidine degradation, uracil => beta-alanine, thymine => 3-aminoisobutanoate (module M00046, complete in this genome):
1) Uracil <=> 5,6-Dihydrouracil. 5,6-Dihydrouracil + NADP+ <=> Uracil + NADPH + H+ (R00978, EC 1.3.1.2). Catalysed by dihydropyrimidine dehydrogenase (NADP+): su(r) (123295225).
2) 5,6-Dihydrouracil <=> 3-Ureidopropionate. 5,6-Dihydrouracil + H2O <=> 3-Ureidopropionate (R02269, EC 3.5.2.2). Catalysed by dihydropyrimidinase: CRMP (123302236).
3) 3-Ureidopropionate => beta-Alanine. 3-Ureidopropionate + H2O <=> beta-Alanine + CO2 + Ammonia (R00905, EC 3.5.1.6). Catalysed by beta-ureidopropionase: 123300447.
4) New starting compound: Thymine <=> (R)-5,6-Dihydrothymine. (R)-5,6-Dihydrothymine + NADP+ <=> Thymine + NADPH + H+ (R01415, EC 1.3.1.2). Catalysed by dihydropyrimidine dehydrogenase (NADP+): su(r).
5) (R)-5,6-Dihydrothymine <=> (R)-3-Ureidoisobutyrate. (R)-5,6-Dihydrothymine + H2O <=> (R)-3-Ureidoisobutyrate (R03055, EC 3.5.2.2). Catalysed by dihydropyrimidinase: CRMP.
6) (R)-3-Ureidoisobutyrate => (R)-3-Amino-2-methylpropanoate. (R)-3-Ureidoisobutyrate + H2O <=> (R)-3-Amino-2-methylpropanoate + CO2 + Ammonia (R04666, EC 3.5.1.6). Catalysed by beta-ureidopropionase: 123300447.

Pyrimidine deoxyribonucleotide biosynthesis, UDP => dTTP (module M00938, complete in this genome):
1) UDP => dUDP. dUDP + Thioredoxin disulfide + H2O <=> Thioredoxin + UDP (R02018, EC 1.17.4.1). Catalysed by ribonucleoside-diphosphate reductase subunit M1: RnrL (123295515); ribonucleoside-diphosphate reductase subunit M2: RnrS (123298625).
2) dUDP <=> dUTP. ATP + dUDP <=> ADP + dUTP (R02331, EC 2.7.4.6). Catalysed by nucleoside-diphosphate kinase: awd (123294898), nmdyn-D6 (123300761).
3) dUTP => dUMP. dUTP + H2O <=> dUMP + Diphosphate (R02100, EC 3.6.1.23). Catalysed by dUTP diphosphatase: 123301396, 123301417, 123302813, dUTPase (123300005).
4) dUMP => dTMP. dUMP + 5,10-Methylenetetrahydrofolate <=> Dihydrofolate + dTMP (R02101, EC 2.1.1.45). Catalysed by thymidylate synthase: 123293507.
5) dTMP => dTDP. ATP + dTMP <=> ADP + dTDP (R02094, EC 2.7.4.9). Catalysed by dTMP kinase: 123298967.
6) dTDP <=> dTTP. ATP + dTDP <=> ADP + dTTP (R02093, EC 2.7.4.6). Catalysed by nucleoside-diphosphate kinase: awd, nmdyn-D6.

Pyrimidine ribonucleotide biosynthesis, UMP => UDP/UTP,CDP/CTP (module M00052, complete in this genome):
1) UMP <=> UDP. ATP + UMP <=> ADP + UDP (R00158, EC 2.7.4.14). Catalysed by UMP-CMP kinase: Dak1 (123290661); UMP-CMP kinase 2, mitochondrial: 123293849, 123293851.
2) UDP <=> UTP. ATP + UDP <=> ADP + UTP (R00156, EC 2.7.4.6). Catalysed by nucleoside-diphosphate kinase: awd, nmdyn-D6.
3) UTP => CTP. ATP + UTP + Ammonia <=> ADP + Orthophosphate + CTP (R00571, EC 6.3.4.2). Catalysed by CTP synthase: Ctps (123290853). Alternatively: ATP + UTP + L-Glutamine + H2O <=> ADP + Orthophosphate + CTP + L-Glutamate (R00573, EC 6.3.4.2). Catalysed by CTP synthase: Ctps.
4) CTP <=> CDP. ATP + CDP <=> ADP + CTP (R00570, EC 2.7.4.6). Catalysed by nucleoside-diphosphate kinase: awd, nmdyn-D6.

Deoxyribonucleotide biosynthesis, ADP/GDP/CDP/UDP => dATP/dGTP/dCTP/dUTP (module M00053, complete in this genome):
1) ADP => dADP. dADP + Thioredoxin disulfide + H2O <=> Thioredoxin + ADP (R02017, EC 1.17.4.1). Catalysed by ribonucleoside-diphosphate reductase subunit M1: RnrL; ribonucleoside-diphosphate reductase subunit M2: RnrS.
2) dADP => dATP. ATP + dADP <=> ADP + dATP (R01137, EC 2.7.4.6). Catalysed by nucleoside-diphosphate kinase: awd, nmdyn-D6.
3) New starting compound: GDP => dGDP. dGDP + Thioredoxin disulfide + H2O <=> GDP + Thioredoxin (R02019, EC 1.17.4.1). Catalysed by ribonucleoside-diphosphate reductase subunit M1: RnrL; ribonucleoside-diphosphate reductase subunit M2: RnrS.
4) dGDP => dGTP. ATP + dGDP <=> ADP + dGTP (R01857, EC 2.7.4.6). Catalysed by nucleoside-diphosphate kinase: awd, nmdyn-D6.
5) New starting compound: CDP => dCDP. dCDP + Thioredoxin disulfide + H2O <=> Thioredoxin + CDP (R02024, EC 1.17.4.1). Catalysed by ribonucleoside-diphosphate reductase subunit M1: RnrL; ribonucleoside-diphosphate reductase subunit M2: RnrS.
6) dCDP <=> dCTP. ATP + dCDP <=> ADP + dCTP (R02326, EC 2.7.4.6). Catalysed by nucleoside-diphosphate kinase: awd, nmdyn-D6.
7) New starting compound: UDP => dUDP. Reaction R02018 (RnrL, RnrS), as in step 1 of module M00938.
8) dUDP <=> dUTP. Reaction R02331 (awd, nmdyn-D6), as in step 2 of module M00938.

De novo pyrimidine biosynthesis, glutamine (+ PRPP) => UMP (module M00051, partly present):
1) L-Glutamine => Carbamoyl phosphate. 2 ATP + L-Glutamine + HCO3- + H2O <=> 2 ADP + Orthophosphate + L-Glutamate + Carbamoyl phosphate (R00575, EC 6.3.5.5). Catalysed by carbamoyl-phosphate synthase / aspartate carbamoyltransferase / dihydroorotase: rudimentary (123296988).
2) Carbamoyl phosphate => N-Carbamoyl-L-aspartate. Carbamoyl phosphate + L-Aspartate <=> Orthophosphate + N-Carbamoyl-L-aspartate (R01397, EC 2.1.3.2). Catalysed by carbamoyl-phosphate synthase / aspartate carbamoyltransferase / dihydroorotase: rudimentary.
3) N-Carbamoyl-L-aspartate <=> (S)-Dihydroorotate. (S)-Dihydroorotate + H2O <=> N-Carbamoyl-L-aspartate (R01993, EC 3.5.2.3). Catalysed by carbamoyl-phosphate synthase / aspartate carbamoyltransferase / dihydroorotase: rudimentary.
4) (S)-Dihydroorotate <=> Orotate. (S)-Dihydroorotate + Quinone <=> Orotate + Hydroquinone (R01868, EC 1.3.5.2). Catalysed by dihydroorotate dehydrogenase: Dhod (123299606).
5) Orotate + 5-Phospho-alpha-D-ribose 1-diphosphate <=> Orotidine 5'-phosphate. Orotidine 5'-phosphate + Diphosphate <=> Orotate + 5-Phospho-alpha-D-ribose 1-diphosphate (R01870, EC 2.4.2.10). Catalysed by uridine monophosphate synthetase: r-l (123295156).
6) Orotidine 5'-phosphate => UMP. Orotidine 5'-phosphate <=> UMP + CO2 (R00965, EC 4.1.1.23). Catalysed by uridine monophosphate synthetase: r-l.

Further reactions:
- UMP => Uridine. UMP + H2O <=> Uridine + Orthophosphate (R00963, EC 3.1.3.5). Catalysed by 5'-nucleotidase: 123302768, Nt5b (123299942); 5'-nucleotidase: 123300949.
- Uridine => UMP. ATP + Uridine <=> ADP + UMP (R00964, EC 2.7.1.48). Catalysed by uridine kinase: Uck (123294129), l(2)k01209 (123299283).
- Uracil <=> Pseudouridine 5'-phosphate. Uracil + D-Ribose 5-phosphate <=> Pseudouridine 5'-phosphate + H2O (R01055, EC 4.2.1.70). Catalysed by pseudouridylate synthase / pseudouridine kinase: 123293131.
- Uridine => UMP. UTP + Uridine <=> UDP + UMP (R00967). Catalysed by uridine kinase: Uck, l(2)k01209.
- Uridine => UMP. GTP + Uridine <=> GDP + UMP (R00968, EC 2.7.1.48). Catalysed by uridine kinase: Uck, l(2)k01209.
- Uridine => UMP. ITP + Uridine <=> IDP + UMP (R00970). Catalysed by uridine kinase: Uck, l(2)k01209.
- Uridine <=> Uracil. Uridine + Orthophosphate <=> Uracil + alpha-D-Ribose 1-phosphate (R01876, EC 2.4.2.3). Catalysed by uridine phosphorylase: 123306161.
- Uridine => UMP. dGTP + Uridine <=> dGDP + UMP (R01880). Catalysed by uridine kinase: Uck, l(2)k01209.
- Uridine => UMP. dTTP + Uridine <=> dTDP + UMP (R02097). Catalysed by uridine kinase: Uck, l(2)k01209.
- Uridine => UMP. dCTP + Uridine <=> dCDP + UMP (R02327). Catalysed by uridine kinase: Uck, l(2)k01209.
- Uridine => UMP. dUTP + Uridine <=> dUDP + UMP (R02332). Catalysed by uridine kinase: Uck, l(2)k01209.
- UDP => UMP. UDP + H2O <=> UMP + Orthophosphate (R00155, EC 3.6.1.6). Catalysed by ectonucleoside triphosphate diphosphohydrolase 5/6: NTPase (123293774); soluble calcium-activated nucleotidase 1: 123294525.
- dUMP => dUDP. ATP + dUMP <=> ADP + dUDP (R02098, EC 2.7.4.9). Catalysed by dTMP kinase: 123298967.
- dUMP => Deoxyuridine. dUMP + H2O <=> Deoxyuridine + Orthophosphate (R02102, EC 3.1.3.5, 3.1.3.89). Catalysed by 5'-nucleotidase: 123302768, Nt5b; 5'-deoxynucleotidase: 123302253; 5'-nucleotidase: 123300949.
- Deoxyuridine => dUMP. ATP + Deoxyuridine <=> ADP + dUMP (R02099, EC 2.7.1.21). Catalysed by thymidine kinase: 123295306.
- Deoxyuridine <=> Uracil. Deoxyuridine + Orthophosphate <=> Uracil + 2-Deoxy-D-ribose 1-phosphate (R02484, EC 2.4.2.3). Catalysed by uridine phosphorylase: 123306161.
- dTMP => Thymidine. dTMP + H2O <=> Thymidine + Orthophosphate (R01569, EC 3.1.3.5, 3.1.3.89). Catalysed by 5'-nucleotidase: 123302768, Nt5b; 5'-deoxynucleotidase: 123302253; 5'-nucleotidase: 123300949.
- Thymidine => dTMP. ATP + Thymidine <=> ADP + dTMP (R01567, EC 2.7.1.21). Catalysed by thymidine kinase: 123295306.
- Cytidine => CMP. ATP + Cytidine <=> ADP + CMP (R00513, EC 2.7.1.48). Catalysed by uridine kinase: Uck, l(2)k01209.
- CMP => Cytidine. CMP + H2O <=> Cytidine + Orthophosphate (R00511, EC 3.1.3.5, 3.1.3.91). Catalysed by 5'-nucleotidase: 123302768, Nt5b; 5'-nucleotidase: 123300949; 7-methylguanosine nucleotidase: 123292700, cN-IIIB (123293282).
- Cytidine => CMP. UTP + Cytidine <=> UDP + CMP (R00516). Catalysed by uridine kinase: Uck, l(2)k01209.
- CMP <=> CDP. ATP + CMP <=> ADP + CDP (R00512, EC 2.7.4.14). Catalysed by UMP-CMP kinase: Dak1; UMP-CMP kinase 2, mitochondrial: 123293849, 123293851.
- dCMP => dUMP. dCMP + H2O <=> dUMP + Ammonia (R01663, EC 3.5.4.12). Catalysed by dCMP deaminase: 123298099.
- dCMP => Deoxycytidine. dCMP + H2O <=> Deoxycytidine + Orthophosphate (R01664, EC 3.1.3.5, 3.1.3.89). Catalysed by 5'-nucleotidase: 123302768, Nt5b; 5'-deoxynucleotidase: 123302253; 5'-nucleotidase: 123300949.
- dCMP <=> dCDP. ATP + dCMP <=> ADP + dCDP (R01665, EC 2.7.4.14). Catalysed by UMP-CMP kinase: Dak1; UMP-CMP kinase 2, mitochondrial: 123293849, 123293851.
- 2'-Deoxy-5-hydroxymethylcytidine-5'-diphosphate => 2'-Deoxy-5-hydroxymethylcytidine-5'-triphosphate. 2'-Deoxy-5-hydroxymethylcytidine-5'-diphosphate + ATP <=> 2'-Deoxy-5-hydroxymethylcytidine-5'-triphosphate + ADP (R00139, EC 2.7.4.6). Catalysed by nucleoside-diphosphate kinase: awd, nmdyn-D6.
- Deoxycytidine => Deoxyuridine. Deoxycytidine + H2O <=> Deoxyuridine + Ammonia (R02485, EC 3.5.4.5). Catalysed by cytidine deaminase: 123300744.
- Cytidine => CMP. GTP + Cytidine <=> GDP + CMP (R00517, EC 2.7.1.48). Catalysed by uridine kinase: Uck, l(2)k01209.
- Cytidine => CMP. dATP + Cytidine <=> dADP + CMP (R01548). Catalysed by uridine kinase: Uck, l(2)k01209.
- Cytidine => Uridine. Cytidine + H2O <=> Uridine + Ammonia (R01878, EC 3.5.4.5). Catalysed by cytidine deaminase: 123300744.
- Cytidine => CMP. dGTP + Cytidine <=> dGDP + CMP (R02091). Catalysed by uridine kinase: Uck, l(2)k01209.
- Cytidine => CMP. dCTP + Cytidine <=> dCDP + CMP (R02371). Catalysed by uridine kinase: Uck, l(2)k01209.
- Cytidine => CMP. dUTP + Cytidine <=> dUDP + CMP (R02372). Catalysed by uridine kinase: Uck, l(2)k01209.
- P1,P4-Bis(5'-uridyl) tetraphosphate => UTP. P1,P4-Bis(5'-uridyl) tetraphosphate + H2O <=> UTP + UMP (R00969, EC 3.6.1.17). Catalysed by bis(5'-nucleosidyl)-tetraphosphatase: Apf (123297711).
- Pseudouridine => Pseudouridine 5'-phosphate. ATP + Pseudouridine <=> ADP + Pseudouridine 5'-phosphate (R03315, EC 2.7.1.83). Catalysed by pseudouridylate synthase / pseudouridine kinase: 123293131.

Compounds on the reference map, across all species:
UDP; DNA; RNA; CMP; CTP; L-Glutamine; UTP; Urea; beta-Alanine; UMP; Uracil; CDP; 5-Phospho-alpha-D-ribose 1-diphosphate; Carbamoyl phosphate; Thymine; Thymidine; 3-Oxopropanoate; dCMP; Orotate; Uridine; (S)-Dihydroorotate; dTDP; dTMP; dUMP; Cytosine; Malonate; 5,6-Dihydrouracil; N-Carbamoyl-L-aspartate; dCTP; dTTP; dUTP; Cytidine; Deoxyuridine; 2-Deoxy-D-ribose 1-phosphate; dCDP; Barbiturate; Deoxycytidine; 3',5'-Cyclic CMP; 3-Hydroxypropanoate; Orotidine 5'-phosphate; Pseudouridine 5'-phosphate; (R)-3-Amino-2-methylpropanoate; dUDP; 3'-UMP; Carbamate; Pseudouridine; Methylmalonate; 2',3'-Cyclic CMP; 2',3'-Cyclic UMP; 5-Methylcytosine; 3-Ureidopropionate; 5-Hydroxymethyldeoxycytidylate; 5-Methylbarbiturate; 3'-CMP; P1,P4-Bis(5'-uridyl) tetraphosphate; 2'-Deoxy-5-hydroxymethylcytidine-5'-diphosphate; 2'-Deoxy-5-hydroxymethylcytidine-5'-triphosphate; 3-Oxo-3-ureidopropanoate; (Z)-3-Ureidoacrylate peracid; (Z)-3-Peroxyaminoacrylate; Aminoacrylate; Ureidoacrylate; 3-Oxo-3-ureidoisobutyrate; (R)-5,6-Dihydrothymine; (R)-3-Ureidoisobutyrate; 3',5'-Cyclic UMP

Modules complete in this genome:
- Pyrimidine degradation, uracil => beta-alanine, thymine => 3-aminoisobutanoate (M00046)
- Pyrimidine ribonucleotide biosynthesis, UMP => UDP/UTP,CDP/CTP (M00052)
- Deoxyribonucleotide biosynthesis, ADP/GDP/CDP/UDP => dATP/dGTP/dCTP/dUTP (M00053)
- Pyrimidine deoxyribonucleotide biosynthesis, UDP => dTTP (M00938)

Related pathways:
- Pentose phosphate pathway; Arginine biosynthesis; Alanine, aspartate and glutamate metabolism; Valine, leucine and isoleucine degradation; beta-Alanine metabolism
